EMBL GEMs Kocuria polaris CMS 76or: Membrane bioenergetics
Organism: Kocuria polaris CMS 76or
3 reactions and 3 genes.
The model file names no subsystems; reactions are grouped by the subsystem or pathway that their identifiers have in BiGG, VMH, KEGG or MetaCyc, so a group may be only a fragment of its pathway.

- FMN + H+ + NADPH -> NADP+ + Flavin mononucleotide reduced in the cytosol. FMN reductase  NADPH dependent, no gene assigned.
- H+ + NADH + Menaquinone 7 -> NAD+ + Menaquinol 7 in the cytosol. NADH dehydrogenase  Menaquinone 7  no proton, encoded by WP_035927034.1.
- 2 H+ [cytosol] + Nitrate [cytosol] + Menaquinol 7 [cytosol] -> H2O [cytosol] + Nitrite [cytosol] + 2 H+ [extracellular space] + Menaquinone 7 [cytosol]. Nitrate reductase, encoded by WP_035926497.1 and WP_035926751.1.

Genes: WP_035927034.1, WP_035926497.1, WP_035926751.1